Pathway: Homologous recombination - Erwinia billingiae
KEGG pathway ebi03440
Organism: Erwinia billingiae (Prokaryotes > Bacteria > Enterobacteria > Erwinia)
Genes are placed on KEGG's reference pathway by orthology. The organism may not use every step.
Class: Genetic Information Processing > Replication and repair

Homologous recombination (HR) is essential for the accurate repair of DNA double-strand breaks (DSBs), potentially lethal lesions. HR takes place in the late S-G2 phase of the cell cycle and involves the generation of a single-stranded region of DNA, followed by strand invasion, formation of a Holliday junction, DNA synthesis using the intact strand as a template, branch migration and resolution. It is investigated that RecA/Rad51 family proteins play a central role. The breast cancer susceptibility protein Brca2 and the RecQ helicase BLM (Bloom syndrome mutated) are tumor suppressors that maintain genome integrity, at least in part, through HR.

## Genes
- recJ (EbC_36260): Single-stranded-DNA-specific exonuclease [K07462; EC 3.1.-.-]
- ssb (EbC_pEb10200700): Single-stranded DNA-binding protein [K03111]
- ssb (EbC_03340): Single-stranded DNA-binding protein [K03111]
- recF (EbC_45640): DNA replication and repair protein [K03629]
- recO (EbC_34100): DNA repair protein [K03584]
- recR (EbC_10460): Recombination protein RecR [K06187]
- recA (EbC_34830): Recombinase A [K03553]
- polA (EbC_00260): DNA polymerase I [K02335; EC 2.7.7.7]
- ruvA (EbC_25090): Holliday junction ATP-dependent DNA helicase [K03550]
- ruvB (EbC_25080): Holliday junction ATP-dependent DNA helicase [K03551; EC 5.6.2.4]
- ruvC (EbC_25100): Crossover junction endodeoxyribonuclease [K01159; EC 3.1.21.10]
- recG (EbC_00420): ATP-dependent DNA helicase RecG [K03655; EC 5.6.2.4]
- recB (EbC_35770): Exodeoxyribonuclease V beta chain [K03582; EC 3.1.11.5]
- recC (EbC_35790): Exodeoxyribonuclease V gamma chain [K03583; EC 3.1.11.5]
- recD (EbC_35760): Exodeoxyribonuclease V alpha chain [K03581; EC 3.1.11.5]
- dnaE (EbC_08250): DNA polymerase III subunit alpha [K02337; EC 2.7.7.7]
- dnaN (EbC_45650): DNA polymerase III subunit beta [K02338; EC 2.7.7.7]
- dnaX (EbC_10440): DNA polymerase III subunit tau [K02343; EC 2.7.7.7]
- holA (EbC_12520): DNA polymerase III, delta subunit [K02340; EC 2.7.7.7]
- holB (EbC_16610): DNA polymerase III, delta\' subunit [K02341; EC 2.7.7.7]
- dnaQ (EbC_08490): DNA polymerase III epsilon subunit [K02342; EC 2.7.7.7]
- holE (EbC_24870): DNA polymerase III theta subunit [K02345; EC 2.7.7.7]
- EbC_pEb10200150: putative DNA polymerase [K02345; EC 2.7.7.7]
- holC (EbC_39680): DNA polymerase III, chi subunit [K02339; EC 2.7.7.7]
- holD (EbC_05730): DNA polymerase III, psi subunit [K02344; EC 2.7.7.7]
- priA (EbC_01590): Primosomal protein N\' [K04066; EC 5.6.2.4]
- priC (EbC_10410): Primosomal replication protein N\'\' [K04067]
